Peptidoglycan biosynthesis in Cognatundibacterium oligocarboniphilum

Class: Cell wall biogenesis. Proteins placed by automatic annotation (unreviewed entries).

Member: D-alanine--D-alanine ligase (EC 6.3.2.4). Genes: ddl (HV832_12230, A0A850QH35)
  2 D-alanine + ATP = D-alanyl-D-alanine + ADP + phosphate + H(+) [RHEA:11224]
Member: UDP-N-acetylmuramate dehydrogenase (EC 1.3.1.98). Genes: murB (HV832_05025, A0A850QCY1)
  UDP-N-acetyl-alpha-D-muramate + NADP(+) = UDP-N-acetyl-3-O-(1-carboxyvinyl)-alpha-D-glucosamine + NADPH + H(+) [RHEA:12248]
Member: glutamate racemase (EC 5.1.1.3). Genes: murI (HV832_03275, A0A850QKC2)
  L-glutamate = D-glutamate [RHEA:12813]
Member: UDP-N-acetylmuramoyl-L-alanine--D-glutamate ligase (EC 6.3.2.9). Genes: murD (HV832_12250, A0A850QDS0)
  UDP-N-acetyl-alpha-D-muramoyl-L-alanine + D-glutamate + ATP = UDP-N-acetyl-alpha-D-muramoyl-L-alanyl-D-glutamate + ADP + phosphate + H(+) [RHEA:16429]
Member: UDP-N-acetylglucosamine 1-carboxyvinyltransferase (EC 2.5.1.7). Genes: murA (HV832_00415, A0A850Q9P5)
  phosphoenolpyruvate + UDP-N-acetyl-alpha-D-glucosamine = UDP-N-acetyl-3-O-(1-carboxyvinyl)-alpha-D-glucosamine + phosphate [RHEA:18681]
Member: UDP-N-acetylmuramate--L-alanine ligase (EC 6.3.2.8). Genes: murC (HV832_12235, A0A850QHI9)
  UDP-N-acetyl-alpha-D-muramate + L-alanine + ATP = UDP-N-acetyl-alpha-D-muramoyl-L-alanine + ADP + phosphate + H(+) [RHEA:23372]
Member: UDP-N-acetylmuramoyl-L-alanyl-D-glutamate--2,6-diaminopimelate ligase (EC 6.3.2.13). Genes: murE (HV832_12265, A0A850QLY9)
  UDP-N-acetyl-alpha-D-muramoyl-L-alanyl-D-glutamate + meso-2,6-diaminopimelate + ATP = UDP-N-acetyl-alpha-D-muramoyl-L-alanyl-gamma-D-glutamyl-meso-2,6-diaminopimelate + ADP + phosphate + H(+) [RHEA:23676]
Member: peptidoglycan glycosyltransferase (EC 2.4.99.28). Genes: ftsW (HV832_12245, A0A850QGA7), HV832_12745 (A0A850QHT7), rodA (HV832_01265, A0A850QI70), mtgA (HV832_12005, A0A850QQ86), HV832_12930 (A0A850QRQ8)
  [GlcNAc-(1->4)-Mur2Ac(oyl-L-Ala-gamma-D-Glu-L-Lys-D-Ala-D-Ala)](n)-di-trans,octa-cis-undecaprenyl diphosphate + beta-D-GlcNAc-(1->4)-Mur2Ac(oyl-L-Ala-gamma-D-Glu-L-Lys-D-Ala-D-Ala)-di-trans,octa-cis-undecaprenyl diphosphate = [GlcNAc-(1->4)-Mur2Ac(oyl-L-Ala-gamma-D-Glu-L-Lys-D-Ala-D-Ala)](n+1)-di-trans,octa-cis-undecaprenyl diphosphate + di-trans,octa-cis-undecaprenyl diphosphate + H(+) [RHEA:23708]
Member: UDP-N-acetylmuramoyl-tripeptide--D-alanyl-D-alanine ligase (EC 6.3.2.10). Genes: murF (HV832_12260, A0A850QQD7)
  D-alanyl-D-alanine + UDP-N-acetyl-alpha-D-muramoyl-L-alanyl-gamma-D-glutamyl-meso-2,6-diaminopimelate + ATP = UDP-N-acetyl-alpha-D-muramoyl-L-alanyl-gamma-D-glutamyl-meso-2,6-diaminopimeloyl-D-alanyl-D-alanine + ADP + phosphate + H(+) [RHEA:28374]
Member: phospho-N-acetylmuramoyl-pentapeptide-transferase (EC 2.7.8.13). Genes: mraY (HV832_12255, A0A850QMI5)
  UDP-N-acetyl-alpha-D-muramoyl-L-alanyl-gamma-D-glutamyl-meso-2,6-diaminopimeloyl-D-alanyl-D-alanine + di-trans,octa-cis-undecaprenyl phosphate = di-trans,octa-cis-undecaprenyl diphospho-N-acetyl-alpha-D-muramoyl-L-alanyl-D-glutamyl-meso-2,6-diaminopimeloyl-D-alanyl-D-alanine + UMP [RHEA:28386]
Member: undecaprenyldiphospho-muramoylpentapeptide beta-N-acetylglucosaminyltransferase (EC 2.4.1.227). Genes: murG (HV832_12240, A0A850QPF2)
  di-trans,octa-cis-undecaprenyl diphospho-N-acetyl-alpha-D-muramoyl-L-alanyl-D-glutamyl-meso-2,6-diaminopimeloyl-D-alanyl-D-alanine + UDP-N-acetyl-alpha-D-glucosamine = di-trans,octa-cis-undecaprenyl diphospho-[N-acetyl-alpha-D-glucosaminyl-(1->4)]-N-acetyl-alpha-D-muramoyl-L-alanyl-D-glutamyl-meso-2,6-diaminopimeloyl-D-alanyl-D-alanine + UDP + H(+) [RHEA:31227]
Other members. Genes: mrdA (HV832_01270, A0A850QA75), HV832_02400 (A0A850QCW2), HV832_05845 (A0A850QKV2), murJ (HV832_04960, A0A850QM29), HV832_14930 (A0A850QP12), ftsI (HV832_12270, A0A850QRC3)
